Organism: Caballeronia glebae. Proteins placed by automatic annotation (unreviewed entries).

Sub-pathway: (S)-malate from isocitrate
Step 2 of 2: malate synthase (EC 2.3.3.9). Genes: glcB (AWB82_03121, A0A158AWF2), AWB82_05537 (A0A158CKY1)
  glyoxylate + acetyl-CoA + H2O = (S)-malate + CoA + H(+) [RHEA:18181]

Pathway: glyoxylate cycle (carbohydrate metabolism) in Caballeronia glebae.
